One subsystem of Path2Models BMID000000142770, a genome-scale metabolic model of Francisella cf. novicida (strain Fx1): 2 reactions and 1 gene.
The model assigns no subsystems; reactions are grouped by the KEGG pathway of their KEGG reaction, so a group may be only a fragment of its pathway. Arrows are two-way because the pipeline did not curate directions.

1. retinol:NAD+ oxidoreductase, EC 1.1.1.1, 1.1.1.105
   H(+) + NADH(2-) + retinal ⇌ all-trans-retinol + NAD(+)  (intracellular)
   Genes: FNFX1_0402
   KEGG R02124

2. retinol: NADP+ oxidoreductase, EC 1.1.1.-, 1.1.1.105, 1.1.1.300
   H(+) + retinal + NADPH ⇌ all-trans-retinol + NADP(+)  (intracellular)
   Genes: FNFX1_0402
   KEGG R08379

Subsystem: Retinol metabolism